Protein biosynthesis > aminoacyl-tRNA synthetase activities > glutamine-tRNA ligase
Chlamydomonas reinhardtii, MapMan bin assignment (PLAZA 5.0)

Identifier: 17.2.6
Parent bin: Protein biosynthesis > aminoacyl-tRNA synthetase activities

Genes assigned to this bin (1):
- CHLRE_14g614900v5 (uncharacterized protein)
